L-serine biosynthesis in Dialister hominis

Class: Amino-acid biosynthesis. Proteins placed by automatic annotation (unreviewed entries).

Sub-pathway: L-serine from 3-phospho-D-glycerate
Step 1 of 3: phosphoglycerate dehydrogenase (EC 1.1.1.95); 2-oxoglutarate reductase (EC 1.1.1.399). Genes: serA_2 (Dia5BBH33_12790, A0A8D5A4X2)
  (2R)-3-phosphoglycerate + NAD(+) = 3-phosphooxypyruvate + NADH + H(+) [RHEA:12641]
  (R)-2-hydroxyglutarate + NAD(+) = 2-oxoglutarate + NADH + H(+) [RHEA:49612]
Step 2 of 3: phosphoserine transaminase (EC 2.6.1.52). Genes: serC (Dia5BBH33_12780, A0A8D5A1U5)
  O-phospho-L-serine + 2-oxoglutarate = 3-phosphooxypyruvate + L-glutamate [RHEA:14329]
  4-(phosphooxy)-L-threonine + 2-oxoglutarate = (R)-3-hydroxy-2-oxo-4-phosphooxybutanoate + L-glutamate [RHEA:16573]
